1,4-dihydroxy-2-naphthoate biosynthesis in Corynebacterium liangguodongii

Class: Quinol/quinone metabolism. Proteins placed by automatic annotation (unreviewed entries).

Sub-pathway: 1,4-dihydroxy-2-naphthoate from chorismate
Step 2 of 7: 2-succinyl-5-enolpyruvyl-6-hydroxy-3-cyclohexene-1-carboxylic-acid synthase (EC 2.2.1.9). Genes: menD (C3E79_01515, A0A2S0WC28)
  isochorismate + 2-oxoglutarate + H(+) = 5-enolpyruvoyl-6-hydroxy-2-succinyl-cyclohex-3-ene-1-carboxylate + CO2 [RHEA:25593]
Step 4 of 7: o-succinylbenzoate synthase (EC 4.2.1.113). Genes: menC (C3E79_01500, A0A2S0WC48)
  (1R,6R)-6-hydroxy-2-succinyl-cyclohexa-2,4-diene-1-carboxylate = 2-succinylbenzoate + H2O [RHEA:10196]
Step 6 of 7: 1,4-dihydroxy-2-naphthoyl-CoA synthase (EC 4.1.3.36). Genes: menB (C3E79_01480, A0A2S0WC36)
  2-succinylbenzoyl-CoA + H(+) = 1,4-dihydroxy-2-naphthoyl-CoA + H2O [RHEA:26562]
